Glycine biosynthesis in Haloferax massiliensis

Class: Amino-acid biosynthesis. Proteins placed by automatic annotation (unreviewed entries).

Sub-pathway: glycine from L-serine
Step 1 of 1: glycine hydroxymethyltransferase (EC 2.1.2.1). Genes: glyA_1 (BN996_01142, A0A0D6JP82), glyA_2 (BN996_02801, A0A0D6JUI1)
  (6R)-5,10-methylene-5,6,7,8-tetrahydrofolate + glycine + H2O = (6S)-5,6,7,8-tetrahydrofolate + L-serine [RHEA:15481]
